Pathway: Folate transport and metabolism - Skermanella rosea
KEGG pathway sroe04981
Organism: Skermanella rosea (Prokaryotes > Bacteria > Alphaproteobacteria > Skermanella)
Projected from a reference pathway through KEGG orthologs, so not all of it need apply to this organism.
Class: Organismal Systems > Digestive system

[Genes]
  metH (JL101_005245): 5-methyltetrahydrofolate--homocysteine methyltransferase [K00548; EC 2.1.1.13]
  JL101_001325: serine hydroxymethyltransferase [K00600; EC 2.1.2.1]
